Pathway: Selenocompound metabolism - Gleimia europaea
KEGG pathway geu00450
Organism: Gleimia europaea (Prokaryotes > Bacteria > Actinomycetota > Gleimia)
Genes are placed on KEGG's reference pathway by orthology. The organism may not use every step.
Class: Metabolism > Metabolism of other amino acids

[Reactions]
* L-Selenocysteine => L-Alanine + Hydrogen selenide. L-Selenocysteine + Reduced acceptor <=> Hydrogen selenide + L-Alanine + Acceptor (R03599, EC 4.4.1.16). Catalysed by cysteine desulfurase / selenocysteine lyase: CJ185_003475.
* Selenohomocysteine => L-Selenomethionine. Selenohomocysteine + 5-Methyltetrahydropteroyltri-L-glutamate <=> L-Selenomethionine + Tetrahydropteroyltri-L-glutamate (R09365, EC 2.1.1.14). Catalysed by 5-methyltetrahydropteroyltriglutamate--homocysteine methyltransferase: CJ185_000850.
* L-Selenomethionine => Selenomethionyl-tRNA(Met). ATP + L-Selenomethionine + tRNA(Met) <=> AMP + Diphosphate + Selenomethionyl-tRNA(Met) (R04773, EC 6.1.1.10). Catalysed by methionyl-tRNA synthetase: metG (CJ185_001840).
* Selenate => Selenite. Selenite + H2O + Ferricytochrome c <=> Selenate + Ferrocytochrome c (R07229, EC 1.97.1.9). Catalysed by Tat-targeted selenate reductase subunit YnfE: CJ185_006395.
* Selenite => Hydrogen selenide. Hydrogen selenide + 3 NADP+ + 3 H2O <=> Selenite + 3 NADPH + 5 H+ (R03596, EC 1.8.1.9). Catalysed by thioredoxin reductase (NADPH): trxB (CJ185_009460).
* Methylselenic acid => Methaneselenol. 2 NADPH + 2 H+ + Methylselenic acid <=> 2 NADP+ + 2 H2O + Methaneselenol (R09372, EC 1.8.1.9). Catalysed by thioredoxin reductase (NADPH): trxB.
